Pathway: Amino sugar and nucleotide sugar metabolism - Haloferax gibbonsii
KEGG pathway hgi00520
Organism: Haloferax gibbonsii (Prokaryotes > Archaea > Methanobacteriota > Haloferax)
Projected from a reference pathway through KEGG orthologs, so not all of it need apply to this organism.
Class: Metabolism > Carbohydrate metabolism

## UDP-GlcNAc biosynthesis, prokaryotes, Fru-6P => UDP-GlcNAc (module M00909, complete in this genome)
(1) D-Fructose 6-phosphate => D-Glucosamine 6-phosphate. L-Glutamine + D-Fructose 6-phosphate <=> L-Glutamate + D-Glucosamine 6-phosphate (R00768, EC 2.6.1.16). Catalysed by glutamine---fructose-6-phosphate transaminase (isomerizing): ABY42_17080, ABY42_17775.
(2) D-Glucosamine 6-phosphate <=> alpha-D-Glucosamine 1-phosphate. alpha-D-Glucosamine 1-phosphate <=> D-Glucosamine 6-phosphate (R02060, EC 5.4.2.10). Catalysed by phosphoglucosamine mutase: ABY42_17100, ABY42_18405, ABY42_17810.
(3) alpha-D-Glucosamine 1-phosphate => N-Acetyl-alpha-D-glucosamine 1-phosphate. Acetyl-CoA + alpha-D-Glucosamine 1-phosphate <=> CoA + N-Acetyl-alpha-D-glucosamine 1-phosphate (R05332, EC 2.3.1.157). Catalysed by UDP-N-acetylglucosamine diphosphorylase / glucose-1-phosphate thymidylyltransferase / UDP-N-acetylgalactosamine diphosphorylase / glucosamine-1-phosphate N-acetyltransferase / galactosamine-1-phosphate N-acetyltransferase: ABY42_17735, ABY42_17090.
(4) N-Acetyl-alpha-D-glucosamine 1-phosphate => UDP-N-acetyl-alpha-D-glucosamine. UTP + N-Acetyl-alpha-D-glucosamine 1-phosphate <=> Diphosphate + UDP-N-acetyl-alpha-D-glucosamine (R00416, EC 2.7.7.23). Catalysed by UDP-N-acetylglucosamine diphosphorylase / glucose-1-phosphate thymidylyltransferase / UDP-N-acetylgalactosamine diphosphorylase / glucosamine-1-phosphate N-acetyltransferase / galactosamine-1-phosphate N-acetyltransferase: ABY42_17735, ABY42_17090.

## UDP-GalNAc biosynthesis, Fru-6P => UDP-GalNAc (module M01002, partly present)
(1) D-Fructose 6-phosphate => D-Glucosamine 6-phosphate. Reaction R00768 (ABY42_17080, ABY42_17775), as in step 1 of module M00909.
(2) D-Glucosamine 6-phosphate <=> D-Galactosamine 6-phosphate. Reaction R12220. No gene is listed for this step.
(3) D-Galactosamine 6-phosphate <=> alpha-D-Galactosamine 1-phosphate. Reaction R12221. No gene is listed for this step.
(4) alpha-D-Galactosamine 1-phosphate => N-Acetyl-alpha-D-galactosamine 1-phosphate. Acetyl-CoA + alpha-D-Galactosamine 1-phosphate <=> CoA + N-Acetyl-alpha-D-galactosamine 1-phosphate (R12242, EC 2.3.1.276). Catalysed by UDP-N-acetylglucosamine diphosphorylase / glucose-1-phosphate thymidylyltransferase / UDP-N-acetylgalactosamine diphosphorylase / glucosamine-1-phosphate N-acetyltransferase / galactosamine-1-phosphate N-acetyltransferase: ABY42_17735, ABY42_17090.
(5) N-Acetyl-alpha-D-galactosamine 1-phosphate <=> UDP-N-acetyl-D-galactosamine. UTP + N-Acetyl-alpha-D-galactosamine 1-phosphate <=> Diphosphate + UDP-N-acetyl-D-galactosamine (R10183, EC 2.7.7.83). Catalysed by UDP-N-acetylglucosamine diphosphorylase / glucose-1-phosphate thymidylyltransferase / UDP-N-acetylgalactosamine diphosphorylase / glucosamine-1-phosphate N-acetyltransferase / galactosamine-1-phosphate N-acetyltransferase: ABY42_17735, ABY42_17090.

## UDP-Glc biosynthesis, Glc => UDP-Glc (module M00549, partly present)
(1) alpha-D-Glucose => alpha-D-Glucose 6-phosphate. ATP + alpha-D-Glucose <=> ADP + alpha-D-Glucose 6-phosphate (R01786, EC 2.7.1.2). Catalysed by glucokinase: ABY42_01845.
(2) alpha-D-Glucose 6-phosphate <=> D-Glucose 1-phosphate. D-Glucose 1-phosphate <=> alpha-D-Glucose 6-phosphate (R00959, EC 5.4.2.2). Catalysed by phosphomannomutase / phosphoglucomutase: ABY42_14910.
(3) D-Glucose 1-phosphate <=> UDP-glucose. Reaction R00289. No gene is listed for this step.

## GDP-Man biosynthesis, Man => GDP-Man (module M01015, partly present)
(1) D-Mannose => D-Mannose 6-phosphate. Reaction R01326. No gene is listed for this step.
(2) D-Mannose 6-phosphate <=> D-Mannose 1-phosphate (R01818, EC 5.4.2.8). Catalysed by phosphomannomutase / phosphoglucomutase: ABY42_14910.
(3) D-Mannose 1-phosphate <=> GDP-mannose. GTP + D-Mannose 1-phosphate <=> Diphosphate + GDP-mannose (R00885, EC 2.7.7.13). Catalysed by mannose-1-phosphate guanylyltransferase: ABY42_01320.

## Further reactions
UDP-glucose => UDP-glucuronate. UDP-glucose + H2O + 2 NAD+ <=> UDP-glucuronate + 2 NADH + 2 H+ (R00286, EC 1.1.1.22). Catalysed by UDPglucose 6-dehydrogenase: ABY42_10475.
alpha-D-Galactose => alpha-D-Galactose 1-phosphate. ATP + alpha-D-Galactose <=> ADP + alpha-D-Galactose 1-phosphate (R01092, EC 2.7.1.6). Catalysed by galactokinase: ABY42_07245.
UDP-glucose <=> UDP-alpha-D-galactose (R00291, EC 5.1.3.2). Catalysed by UDP-glucose 4-epimerase: ABY42_07680, ABY42_05735, ABY42_10540.
UDP-N-acetyl-alpha-D-glucosamine <=> UDP-N-acetyl-D-mannosamine (R00420, EC 5.1.3.14). Catalysed by UDP-N-acetylglucosamine 2-epimerase (non-hydrolysing): ABY42_18105.
alpha-D-Glucose 6-phosphate <=> beta-D-Fructose 6-phosphate (R02740, EC 5.3.1.9). Catalysed by glucose-6-phosphate isomerase: ABY42_09585.
alpha-D-Glucose 6-phosphate <=> D-Fructose 6-phosphate (R13199, EC 5.3.1.9). Catalysed by glucose-6-phosphate isomerase: ABY42_09585.
D-Glucose 1-phosphate => dTDP-glucose. dTTP + D-Glucose 1-phosphate <=> Diphosphate + dTDP-glucose (R02328, EC 2.7.7.24). Catalysed by UDP-N-acetylglucosamine diphosphorylase / glucose-1-phosphate thymidylyltransferase / UDP-N-acetylgalactosamine diphosphorylase / glucosamine-1-phosphate N-acetyltransferase / galactosamine-1-phosphate N-acetyltransferase: ABY42_17735, ABY42_17090.
Arabinan => L-Arabinose. Arabinan + H2O <=> Arabinan + L-Arabinose (R01762, EC 3.2.1.55). Catalysed by alpha-L-arabinofuranosidase: ABY42_16770.

## Other genes on the map
ABY42_18110: nucleotide sugar dehydrogenase [K02472; EC 1.1.1.336]
ABY42_17040: nucleotide sugar dehydrogenase [K02472; EC 1.1.1.336]
ABY42_15230: oxidoreductase [K13020; EC 1.1.1.335]
ABY42_17045: nucleotide sugar dehydrogenase [K02474; EC 1.1.1.136, 1.1.1.-]
ABY42_18120: aminotransferase DegT [K13010; EC 2.6.1.102]
ABY42_18450: aminotransferase DegT [K13010; EC 2.6.1.102]

## Compounds on the reference map, across all species
UDP-glucose; D-Glucose; UDP-N-acetyl-alpha-D-glucosamine; UDP-alpha-D-galactose; D-Fructose 6-phosphate; D-Fructose; GDP-mannose; D-Glucose 1-phosphate; CMP-N-acetylneuraminate; N-Acetyl-D-glucosamine; D-Mannose; UDP-glucuronate; D-Xylose; UDP-D-xylose; D-Glucuronate; UDP-N-acetyl-D-galactosamine; D-Arabinose; L-Arabinose; alpha-D-Glucose; N-Acetylneuraminate; D-Mannose 6-phosphate; GDP-L-fucose; D-Glucosamine; D-Galacturonate; D-Glucosamine 6-phosphate; N-Acetyl-D-glucosamine 6-phosphate; GDP-glucose; alpha-D-Galactose 1-phosphate; Chitin; ADP-glucose; CDP-glucose; UDP-D-galacturonate; D-Mannose 1-phosphate; N-Acetyl-D-mannosamine; alpha-D-Glucose 6-phosphate; Pectin; Chitosan; UDP-L-arabinose; GDP-D-mannuronate; alpha-D-Galactose; Ferricytochrome b5; Ferrocytochrome b5; L-Fucose; UDP-N-acetylmuramate; N-Acetyl-D-galactosamine; UDP-N-acetyl-D-mannosamine; CDP-4-dehydro-6-deoxy-D-glucose; GDP-4-dehydro-6-deoxy-D-mannose; UDP-apiose; Chitobiose; CDP-abequose; UDP-L-rhamnose; GDP-L-galactose; 1,4-beta-D-Xylan; Arabinan; N-Acetylmuramate; GDP-6-deoxy-D-talose; L-Fucose 1-phosphate; GDP-6-deoxy-D-mannose; N-Glycoloyl-neuraminate; CDP-3,6-dideoxy-D-glucose; CDP-3,6-dideoxy-D-mannose; CMP-N-glycoloylneuraminate; UDP-alpha-D-galactofuranose; beta-L-Arabinose 1-phosphate; 1-Phospho-alpha-D-galacturonate; UDP-4-dehydro-6-deoxy-D-glucose; N-Acetyl-D-mannosamine 6-phosphate; CDP-4-dehydro-3,6-dideoxy-D-glucose; N-Acetyl-alpha-D-glucosamine 1-phosphate; UDP-N-acetyl-2-amino-2-deoxy-D-glucuronate; UDP-2-acetamido-4-dehydro-2,6-dideoxyglucose; UDP-2-acetamido-4-amino-2,4,6-trideoxy-alpha-D-glucose; UDP-N-acetyl-3-(1-carboxyvinyl)-D-glucosamine; D-Glucuronate 1-phosphate; D-Glucosaminide; alpha-D-Glucosamine 1-phosphate; UDP-N-acetyl-D-mannosaminouronate; N-Acetylneuraminate 9-phosphate; D-Galactosamine 6-phosphate; UDP-6-sulfoquinovose; UDP-N-acetyl-D-galactosaminuronic acid; GDP-L-gulose; UDP-L-Ara4N; UDP-L-Ara4FN; UDP-L-Ara4O; Undecaprenyl phosphate alpha-L-Ara4FN; Undecaprenyl phosphate alpha-L-Ara4N; alpha-D-Arabinopyranose 1-phosphate; N-Acetylmuramic acid 6-phosphate; GDP-D-arabinopyranose; CDP-4-dehydro-3,6-dideoxy-D-glucose epimer; CDP-ascarylose; UDP-4-keto-rhamnose; N-Acetyl-alpha-D-galactosamine 1-phosphate; UDP-L-arabinofuranose; UDP-2,3-diacetamido-2,3-dideoxy-alpha-D-glucuronate; UDP-2,3-diacetamido-2,3-dideoxy-alpha-D-mannuronate; 1,6-Anhydro-N-acetyl-beta-muramate; UDP-2-acetamido-2,6-dideoxy-beta-L-arabino-hexos-4-ulose; UDP-4-amino-4,6-dideoxy-N-acetyl-beta-L-altrosamine; UDP-2,4-bis(acetamido)-2,4,6-trideoxy-beta-L-altropyranose; 2,4-Bis(acetamido)-2,4,6-trideoxy-beta-L-altropyranose; Pseudaminic acid; CMP-pseudaminic acid; UDP-N,N'-diacetylbacillosamine; UDP-2-acetamido-3-amino-2,3-dideoxy-alpha-D-glucuronate; UDP-2-acetamido-2-deoxy-alpha-D-ribo-hex-3-uluronate; N,N'-Diacetyllegionaminate; CMP-N,N'-diacetyllegionaminate; 2,4-Diacetamido-2,4,6-trideoxy-D-mannopyranose; GDP-4-amino-4,6-dideoxy-alpha-D-mannose; GDP-4-acetamido-4,6-dideoxy-alpha-D-mannose; 3-Deoxy-D-glycero-D-galacto-non-2-ulopyranosonate; N-Acetylmuramic acid alpha-1-phosphate; 3-Deoxy-D-glycero-D-galacto-non-2-ulopyranosonate 9-phosphate; CMP-3-deoxy-D-glycero-D-galacto-non-2-ulopyranosonate; alpha-D-Galactosamine 1-phosphate

## Modules complete in this genome
UDP-GlcNAc biosynthesis, prokaryotes, Fru-6P => UDP-GlcNAc (M00909)

## Related pathways
Glycolysis / Gluconeogenesis; Pentose and glucuronate interconversions; Fructose and mannose metabolism; Galactose metabolism; Ascorbate and aldarate metabolism; Starch and sucrose metabolism
